Pathway: Glyoxylate and dicarboxylate metabolism - Mustela putorius furo (domestic ferret)
KEGG pathway mpuf00630
Organism: Mustela putorius furo (domestic ferret) (Eukaryotes > Animals > Mammals > Carnivora)
The steps and any description are KEGG's general ones. This genome's genes are matched to them by orthology.
Class: Metabolism > Carbohydrate metabolism

[Propanoyl-CoA metabolism, propanoyl-CoA => succinyl-CoA (module M00741, complete in this genome)]
Step 1: Propanoyl-CoA => (S)-Methylmalonyl-CoA. ATP + Propanoyl-CoA + HCO3- <=> ADP + Orthophosphate + (S)-Methylmalonyl-CoA (R01859, EC 6.4.1.3). Catalysed by propionyl-CoA carboxylase alpha subunit: PCCA (101692312); propionyl-CoA carboxylase beta subunit: PCCB (101694429).
Step 2: (S)-Methylmalonyl-CoA => (R)-Methylmalonyl-CoA. (R)-Methylmalonyl-CoA <=> (S)-Methylmalonyl-CoA (R02765, EC 5.1.99.1). Catalysed by methylmalonyl-CoA/ethylmalonyl-CoA epimerase: MCEE (101675426).
Step 3: (R)-Methylmalonyl-CoA <=> Succinyl-CoA (R00833, EC 5.4.99.2). Catalysed by methylmalonyl-CoA mutase: MMUT (101678165).

[Photorespiration (module M00532, partly present)]
Step 1: D-Ribulose 1,5-bisphosphate => 2-Phosphoglycolate + 3-Phospho-D-glycerate. Reaction R03140. No gene is listed for this step.
Step 2: 2-Phosphoglycolate => Glycolate. 2-Phosphoglycolate + H2O <=> Glycolate + Orthophosphate (R01334, EC 3.1.3.18). Catalysed by phosphoglycolate phosphatase: PGP (101689975).
Step 3: Glycolate + Oxygen <=> Glyoxylate + Hydrogen peroxide (R00475, EC 1.1.3.15). Catalysed by (S)-2-hydroxy-acid oxidase: HAO1 (101677852), HAO2 (101680543).
Step 4: Hydrogen peroxide => Oxygen. 2 Hydrogen peroxide <=> Oxygen + 2 H2O (R00009, EC 1.11.1.6). Catalysed by catalase: CAT (101682593).
Step 5: From the product of step 3: Glyoxylate + L-Glutamate => 2-Oxoglutarate + Glycine. Glycine + 2-Oxoglutarate <=> Glyoxylate + L-Glutamate (R00372, EC 2.6.1.44). Catalysed by alanine-glyoxylate transaminase / (R)-3-amino-2-methylpropionate-pyruvate transaminase: AGXT2 (101688685); alanine-glyoxylate transaminase / serine-glyoxylate transaminase / serine-pyruvate transaminase: AGXT (101674650).
Alternative to step 5: Glyoxylate => Glycine. L-Alanine + Glyoxylate <=> Pyruvate + Glycine (R00369, EC 2.6.1.44). Catalysed by alanine-glyoxylate transaminase / (R)-3-amino-2-methylpropionate-pyruvate transaminase: AGXT2; alanine-glyoxylate transaminase / serine-glyoxylate transaminase / serine-pyruvate transaminase: AGXT.
Step 6: Glycine => L-Serine. 5,10-Methylenetetrahydrofolate + Glycine + H2O <=> Tetrahydrofolate + L-Serine (R00945, EC 2.1.2.1). Catalysed by glycine hydroxymethyltransferase: SHMT1 (101670010), SHMT2 (101678444).
Step 7: L-Serine + Glyoxylate <=> Hydroxypyruvate + Glycine (R00588, EC 2.6.1.45). Catalysed by alanine-glyoxylate transaminase / serine-glyoxylate transaminase / serine-pyruvate transaminase: AGXT.
Step 8: Hydroxypyruvate => D-Glycerate. D-Glycerate + NAD+ <=> Hydroxypyruvate + NADH + H+ (R01388, EC 1.1.1.81). Catalysed by glyoxylate/hydroxypyruvate reductase: GRHPR (101674108). Alternatively: D-Glycerate + NADP+ <=> Hydroxypyruvate + NADPH + H+ (R01392, EC 1.1.1.79, 1.1.1.81). Catalysed by glyoxylate/hydroxypyruvate reductase: GRHPR.
Step 9: D-Glycerate => 3-Phospho-D-glycerate. Reaction R01514. No gene is listed for this step.
Step 10: From the product of step 7: Glycine => Ammonia. Glycine + Tetrahydrofolate + NAD+ <=> 5,10-Methylenetetrahydrofolate + Ammonia + CO2 + NADH + H+ (R01221, EC 1.4.1.27). Catalysed by glycine cleavage system P protein (glycine dehydrogenase): GLDC (101680781); dihydrolipoyl dehydrogenase: DLD (101675639); glycine cleavage system T protein (aminomethyltransferase): AMT (101678491); glycine cleavage system H protein: GCSH (101672324).

[Glyoxylate cycle (module M00012, partly present)]
Step 1: Acetyl-CoA + Oxaloacetate <=> Citrate. Citrate + CoA <=> Acetyl-CoA + H2O + Oxaloacetate (R00351, EC 2.3.3.1). Catalysed by citrate synthase: CS (101686728).
Step 2: Citrate <=> cis-Aconitate. Citrate <=> cis-Aconitate + H2O (R01325, EC 4.2.1.3). Catalysed by aconitate hydratase: ACO2 (101682178), ACO1 (101691360).
Step 3: cis-Aconitate <=> Isocitrate. Isocitrate <=> cis-Aconitate + H2O (R01900, EC 4.2.1.3). Catalysed by aconitate hydratase: ACO2, ACO1.
Step 4: Isocitrate => Glyoxylate. Reaction R00479. No gene is listed for this step.
Step 5: Acetyl-CoA + Glyoxylate => (S)-Malate. Reaction R00472 or R00473 then R10612. No gene is listed for this step.
Step 6: (S)-Malate <=> Oxaloacetate. (S)-Malate + NAD+ <=> Oxaloacetate + NADH + H+ (R00342, EC 1.1.1.37). Catalysed by malate dehydrogenase: MDH1 (101676248); malate dehydrogenase: MDH2 (101674447).

[Further reactions]
Acetyl-CoA => Acetoacetyl-CoA. 2 Acetyl-CoA <=> CoA + Acetoacetyl-CoA (R00238, EC 2.3.1.9). Catalysed by acetyl-CoA C-acetyltransferase: ACAT1 (101675257), ACAT2 (101676876).
(2S)-Ethylmalonyl-CoA <=> (2R)-Ethylmalonyl-CoA (R09979, EC 5.1.99.1). Catalysed by methylmalonyl-CoA/ethylmalonyl-CoA epimerase: MCEE.
Glycolate <=> Glyoxylate. Glycolate + NADP+ <=> Glyoxylate + NADPH + H+ (R00465, EC 1.1.1.79). Catalysed by glyoxylate/hydroxypyruvate reductase: GRHPR.
L-Glutamate => L-Glutamine. ATP + L-Glutamate + Ammonia <=> ADP + Orthophosphate + L-Glutamine (R00253, EC 6.3.1.2). Catalysed by glutamine synthetase: GLUL (101678318).
Hydroxypyruvate <=> 2-Hydroxy-3-oxopropanoate (R01394, EC 5.3.1.22). Catalysed by hydroxypyruvate isomerase: HYI (101671270).
D-Glycerate => 2-Phospho-D-glycerate. D-Glycerate + ATP <=> 2-Phospho-D-glycerate + ADP (R08572, EC 2.7.1.165). Catalysed by glycerate 2-kinase: GLYCTK (101673297).
Acetate => Acetyl-CoA. ATP + Acetate + CoA <=> AMP + Diphosphate + Acetyl-CoA (R00235, EC 6.2.1.1). Catalysed by acetyl-CoA synthetase: ACSS1 (101670435), ACSS2 (101672953).
4-Hydroxy-2-oxoglutarate <=> Pyruvate + Glyoxylate (R00470, EC 4.1.3.16). Catalysed by 4-hydroxy-2-oxoglutarate aldolase: HOGA1 (101693912).
N-Formylderivatives => Formate. L-Formylkynurenine + H2O <=> Formate + L-Kynurenine (R01959, EC 3.5.1.9). Catalysed by arylformamidase: AFMID (101694456).

[Modules complete in this genome]
Propanoyl-CoA metabolism, propanoyl-CoA => succinyl-CoA (M00741)
Glycine cleavage system (M00621)
